Fatty acids biosynthesis in Rhodophyticola CCM32

Genome GCF_004751985.1 (Alphaproteobacteria); 15 of 15 orthologous groups present.

- AccA, Acetyl-CoA carboxylase alpha subunit (COG0825; EC 6.4.1.2): E2K80_RS13765 (WP_135375521.1, 319 aa)
  hydrogencarbonate + acetyl-CoA + ATP = malonyl-CoA + ADP + phosphate + H(+)
- AccB, Biotin carboxyl carrier protein (COG0511): E2K80_RS02875 (WP_135372587.1, 459 aa), E2K80_RS09390 (WP_135374774.1, 164 aa)
- AccC, Biotin carboxylase (COG0439; EC 6.3.4.14): E2K80_RS09395 (WP_135374775.1, 449 aa)
  N(6)-biotinyl-L-lysyl-[protein] + hydrogencarbonate + ATP = N(6)-carboxybiotinyl-L-lysyl-[protein] + ADP + phosphate + H(+)
- AccD, Acetyl-CoA carboxylase beta subunit (COG0777; EC 6.4.1.2): E2K80_RS16245 (WP_135375946.1, 326 aa)
  hydrogencarbonate + acetyl-CoA + ATP = malonyl-CoA + ADP + phosphate + H(+)
- FabD, Malonyl CoA-acyl carrier protein transacylase (COG0331; EC 2.3.1.39): E2K80_RS03030 (WP_135372653.1, 313 aa)
  holo-[ACP] + malonyl-CoA = malonyl-[ACP] + CoA
- FabH, 3-oxoacyl-[acyl-carrier-protein] synthase III (COG0332; EC 2.3.1.41;EC 2.3.1.180): E2K80_RS00395 (WP_135371723.1, 373 aa), E2K80_RS08425 (WP_135374494.1, 324 aa)
  a fatty acyl-[ACP] + malonyl-[ACP] + H(+) = a 3-oxoacyl-[ACP] + holo-[ACP] + CO2; malonyl-[ACP] + acetyl-CoA + H(+) = 3-oxobutanoyl-[ACP] + CO2 + CoA
- FabG, 3-oxoacyl-[acyl-carrier-protein] reductase (COG1028; EC 1.1.1.100): E2K80_RS00425 (WP_135371733.1, 248 aa), E2K80_RS00455 (WP_135371737.1, 240 aa), E2K80_RS00515 (WP_135371759.1, 239 aa), E2K80_RS01295 (WP_135372033.1, 257 aa), E2K80_RS01605 (WP_135372128.1, 252 aa), E2K80_RS03035 (WP_135372655.1, 245 aa), E2K80_RS03350 (WP_135372767.1, 253 aa), E2K80_RS03360 (WP_135372771.1, 243 aa), E2K80_RS03630 (WP_135372869.1, 256 aa), E2K80_RS04005 (WP_135373001.1, 250 aa), E2K80_RS04155 (WP_135373057.1, 131 aa), E2K80_RS04180 (WP_135373067.1, 253 aa), E2K80_RS04990 (WP_135373342.1, 259 aa), E2K80_RS05285 (WP_135373436.1, 249 aa), E2K80_RS05705 (WP_135373578.1, 261 aa), E2K80_RS06410 (WP_135373818.1, 246 aa), E2K80_RS06900 (WP_135373988.1, 246 aa), E2K80_RS06920 (WP_135373994.1, 259 aa), E2K80_RS08580 (WP_135374535.1, 249 aa), E2K80_RS11380 (WP_135375115.1, 254 aa), E2K80_RS11385 (WP_135375116.1, 290 aa), E2K80_RS11660 (WP_135375164.1, 267 aa), E2K80_RS12100 (WP_135375237.1, 241 aa), E2K80_RS12265 (WP_135375262.1, 256 aa), E2K80_RS12465 (WP_135375293.1, 256 aa), E2K80_RS13290 (WP_135375437.1, 254 aa), E2K80_RS14285 (WP_135376641.1, 254 aa), E2K80_RS16735 (WP_135376035.1, 240 aa), E2K80_RS17215 (WP_135376114.1, 269 aa), E2K80_RS18570 (WP_135376341.1, 258 aa)
  a (3R)-hydroxyacyl-[ACP] + NADP(+) = a 3-oxoacyl-[ACP] + NADPH + H(+)
- FabA, 3-hydroxymyristoyl/3-hydroxydecanoyl-[acyl carrier protein] dehydratase (COG0764; EC 4.2.1.59): E2K80_RS03170 (WP_135372703.1, 169 aa), E2K80_RS07180 (WP_135374088.1, 163 aa)
  a (3R)-hydroxyacyl-[ACP] = a (2E)-enoyl-[ACP] + H2O
- FabI, Enoyl-[acyl-carrier-protein] reductase (COG0623; EC 1.3.1.9): E2K80_RS03180 (WP_135372707.1, 262 aa), E2K80_RS06760 (WP_135373926.1, 270 aa)
  a 2,3-saturated acyl-[ACP] + NAD(+) = a (2E)-enoyl-[ACP] + NADH + H(+)
- FabB, 3-oxoacyl-[acyl-carrier-protein] synthase (COG0304; EC 2.3.1.41): E2K80_RS03045 (WP_135372659.1, 418 aa), E2K80_RS03175 (WP_135372705.1, 409 aa), E2K80_RS07540 (WP_135374215.1, 403 aa)
  a fatty acyl-[ACP] + malonyl-[ACP] + H(+) = a 3-oxoacyl-[ACP] + holo-[ACP] + CO2
- PaaJ, Acetyl-CoA acetyltransferase (COG0183; EC 2.3.1.9): E2K80_RS03545 (WP_135372841.1, 390 aa), E2K80_RS04140 (WP_135373051.1, 386 aa), E2K80_RS12115 (WP_135375240.1, 392 aa), E2K80_RS12880 (WP_135375368.1, 403 aa), E2K80_RS14910 (WP_135375709.1, 392 aa), E2K80_RS15450 (WP_135375800.1, 391 aa), E2K80_RS16730 (WP_135376034.1, 391 aa)
  2 acetyl-CoA = acetoacetyl-CoA + CoA
- FadB, 3-hydroxyacyl-CoA dehydrogenase (COG1250; EC 1.1.1.35): E2K80_RS11870 (WP_238475516.1, 318 aa), E2K80_RS12890 (WP_135375370.1, 733 aa), E2K80_RS17480 (WP_135376160.1, 291 aa), E2K80_RS18725 (WP_135376369.1, 377 aa)
  a (3S)-3-hydroxyacyl-CoA + NAD(+) = a 3-oxoacyl-CoA + NADH + H(+)
- CaiD, Enoyl-CoA hydratase/carnithine racemase (COG1024; EC 4.2.1.17;EC 4.2.1.149): E2K80_RS00525 (WP_135371763.1, 266 aa), E2K80_RS01195 (WP_135371996.1, 260 aa), E2K80_RS03970 (WP_135372986.1, 254 aa), E2K80_RS04185 (WP_238475652.1, 193 aa), E2K80_RS05740 (WP_135373591.1, 258 aa), E2K80_RS07295 (WP_135374132.1, 263 aa), E2K80_RS08115 (WP_135374386.1, 344 aa), E2K80_RS08805 (WP_135374653.1, 261 aa), E2K80_RS11390 (WP_238475505.1, 262 aa), E2K80_RS11880 (WP_135375198.1, 263 aa), E2K80_RS12890 (WP_135375370.1, 733 aa), E2K80_RS14770 (WP_135375685.1, 208 aa), E2K80_RS15240 (WP_135375768.1, 258 aa), E2K80_RS19425 (WP_238475651.1, 72 aa)
  (1) a 4-saturated-(3S)-3-hydroxyacyl-CoA = a (3E)-enoyl-CoA + H2O. (2) a (3S)-3-hydroxyacyl-CoA = a (2E)-enoyl-CoA + H2O; (R)-carnitinyl-CoA = crotonobetainyl-CoA + H2O
- CaiA, Acyl-CoA dehydrogenase (COG1960; EC 1.3.99.-): E2K80_RS00225 (WP_135371657.1, 404 aa), E2K80_RS00235 (WP_135371661.1, 410 aa), E2K80_RS00245 (WP_135371665.1, 358 aa), E2K80_RS00250 (WP_135371667.1, 394 aa), E2K80_RS00530 (WP_135371765.1, 383 aa), E2K80_RS01155 (WP_135371981.1, 387 aa), E2K80_RS07045 (WP_135374040.1, 400 aa), E2K80_RS08110 (WP_135374384.1, 381 aa), E2K80_RS08555 (WP_238475699.1, 420 aa), E2K80_RS12865 (WP_135375365.1, 592 aa), E2K80_RS17155 (WP_135376106.1, 565 aa), E2K80_RS17425 (WP_135376152.1, 563 aa)
- AcpP, Acyl carrier protein (COG0236): E2K80_RS03040 (WP_135372657.1, 77 aa), E2K80_RS07545 (WP_135374217.1, 87 aa)
